A KEGG organism pathway
Organism: Cyanobium gracile (Prokaryotes > Bacteria > Cyanobacteriota > Cyanobium)
Projected from a reference pathway through KEGG orthologs, so not all of it need apply to this organism.

## Reaction sequence 1
1. 5-Phospho-alpha-D-ribose 1-diphosphate + L-Glutamine => 5-Phosphoribosylamine. 5-Phosphoribosylamine + Diphosphate + L-Glutamate <=> L-Glutamine + 5-Phospho-alpha-D-ribose 1-diphosphate + H2O (R01072, EC 2.4.2.14). Catalysed by amidophosphoribosyltransferase: Cyagr_2388.
2. 5-Phosphoribosylamine => 5'-Phosphoribosylglycinamide. ATP + 5-Phosphoribosylamine + Glycine <=> ADP + Orthophosphate + 5'-Phosphoribosylglycinamide (R04144, EC 6.3.4.13). Catalysed by phosphoribosylamine---glycine ligase: Cyagr_3120.
3. 5'-Phosphoribosylglycinamide => 5'-Phosphoribosyl-N-formylglycinamide. 10-Formyltetrahydrofolate + 5'-Phosphoribosylglycinamide <=> Tetrahydrofolate + 5'-Phosphoribosyl-N-formylglycinamide (R04325, EC 2.1.2.2). Catalysed by phosphoribosylglycinamide formyltransferase 1: Cyagr_0590. Alternatively: Formate + ATP + 5'-Phosphoribosylglycinamide <=> ADP + Orthophosphate + 5'-Phosphoribosyl-N-formylglycinamide (R06974, EC 6.3.1.21). Catalysed by phosphoribosylglycinamide formyltransferase 2: Cyagr_2404.
4. 5'-Phosphoribosyl-N-formylglycinamide => 2-(Formamido)-N1-(5'-phosphoribosyl)acetamidine. ATP + 5'-Phosphoribosyl-N-formylglycinamide + L-Glutamine + H2O <=> ADP + Orthophosphate + 2-(Formamido)-N1-(5'-phosphoribosyl)acetamidine + L-Glutamate (R04463, EC 6.3.5.3). Catalysed by phosphoribosylformylglycinamidine synthase subunit PurS: Cyagr_0532; phosphoribosylformylglycinamidine synthase subunit PurQ / glutaminase: Cyagr_0533; phosphoribosylformylglycinamidine synthase subunit PurL: Cyagr_2389.
5. 2-(Formamido)-N1-(5'-phosphoribosyl)acetamidine => Aminoimidazole ribotide. ATP + 2-(Formamido)-N1-(5'-phosphoribosyl)acetamidine <=> ADP + Orthophosphate + Aminoimidazole ribotide (R04208, EC 6.3.3.1). Catalysed by phosphoribosylformylglycinamidine cyclo-ligase: Cyagr_1645.
6. Aminoimidazole ribotide => 5-Carboxyamino-1-(5-phospho-D-ribosyl)imidazole. ATP + Aminoimidazole ribotide + HCO3- <=> ADP + Orthophosphate + 5-Carboxyamino-1-(5-phospho-D-ribosyl)imidazole (R07404, EC 6.3.4.18). Catalysed by 5-(carboxyamino)imidazole ribonucleotide synthase: Cyagr_0644.
7. 5-Carboxyamino-1-(5-phospho-D-ribosyl)imidazole <=> 1-(5-Phospho-D-ribosyl)-5-amino-4-imidazolecarboxylate (R07405, EC 5.4.99.18). Catalysed by 5-(carboxyamino)imidazole ribonucleotide mutase: Cyagr_2861.
8. 1-(5-Phospho-D-ribosyl)-5-amino-4-imidazolecarboxylate <=> 1-(5'-Phosphoribosyl)-5-amino-4-(N-succinocarboxamide)-imidazole. ATP + 1-(5-Phospho-D-ribosyl)-5-amino-4-imidazolecarboxylate + L-Aspartate <=> ADP + Orthophosphate + 1-(5'-Phosphoribosyl)-5-amino-4-(N-succinocarboxamide)-imidazole (R04591, EC 6.3.2.6). Catalysed by phosphoribosylaminoimidazole-succinocarboxamide synthase: Cyagr_3118.
9. 1-(5'-Phosphoribosyl)-5-amino-4-(N-succinocarboxamide)-imidazole <=> 1-(5'-Phosphoribosyl)-5-amino-4-imidazolecarboxamide. 1-(5'-Phosphoribosyl)-5-amino-4-(N-succinocarboxamide)-imidazole <=> Fumarate + 1-(5'-Phosphoribosyl)-5-amino-4-imidazolecarboxamide (R04559, EC 4.3.2.2). Catalysed by adenylosuccinate lyase: Cyagr_3064.
10. 1-(5'-Phosphoribosyl)-5-amino-4-imidazolecarboxamide => 1-(5'-Phosphoribosyl)-5-formamido-4-imidazolecarboxamide. 10-Formyltetrahydrofolate + 1-(5'-Phosphoribosyl)-5-amino-4-imidazolecarboxamide <=> Tetrahydrofolate + 1-(5'-Phosphoribosyl)-5-formamido-4-imidazolecarboxamide (R04560, EC 2.1.2.3). Catalysed by phosphoribosylaminoimidazolecarboxamide formyltransferase / IMP cyclohydrolase: Cyagr_2086.
11. 1-(5'-Phosphoribosyl)-5-formamido-4-imidazolecarboxamide <=> IMP. IMP + H2O <=> 1-(5'-Phosphoribosyl)-5-formamido-4-imidazolecarboxamide (R01127, EC 3.5.4.10). Catalysed by phosphoribosylaminoimidazolecarboxamide formyltransferase / IMP cyclohydrolase: Cyagr_2086.

## Reaction sequence 2
1. IMP => Xanthosine 5'-phosphate. IMP + NAD+ + H2O <=> Xanthosine 5'-phosphate + NADH + H+ (R01130, EC 1.1.1.205). Catalysed by IMP dehydrogenase: Cyagr_3293.
2. Xanthosine 5'-phosphate => GMP. ATP + Xanthosine 5'-phosphate + Ammonia <=> AMP + Diphosphate + GMP (R01230, EC 6.3.5.2). Catalysed by GMP synthase (glutamine-hydrolysing): Cyagr_2312, Cyagr_2459. Alternatively: ATP + Xanthosine 5'-phosphate + L-Glutamine + H2O <=> AMP + Diphosphate + GMP + L-Glutamate (R01231, EC 6.3.5.2). Catalysed by GMP synthase (glutamine-hydrolysing): Cyagr_2312, Cyagr_2459.
3. GMP <=> GDP. ATP + GMP <=> ADP + GDP (R00332, EC 2.7.4.8). Catalysed by guanylate kinase: Cyagr_3250.
4. GDP <=> GTP. ATP + GDP <=> ADP + GTP (R00330, EC 2.7.4.6). Catalysed by nucleoside-diphosphate kinase: Cyagr_2738.

## Reaction sequence 3
1. IMP => N6-(1,2-Dicarboxyethyl)-AMP. GTP + IMP + L-Aspartate <=> GDP + Orthophosphate + N6-(1,2-Dicarboxyethyl)-AMP (R01135, EC 6.3.4.4). Catalysed by adenylosuccinate synthase: Cyagr_0073.
2. N6-(1,2-Dicarboxyethyl)-AMP => AMP. N6-(1,2-Dicarboxyethyl)-AMP <=> Fumarate + AMP (R01083, EC 4.3.2.2). Catalysed by adenylosuccinate lyase: Cyagr_3064.
3. AMP <=> ADP. ATP + AMP <=> 2 ADP (R00127, EC 2.7.4.3). Catalysed by adenylate kinase: Cyagr_1830.
4. ADP <=> ATP. ATP + NDP <=> ADP + Nucleoside triphosphate (R00331, EC 2.7.4.6). Catalysed by nucleoside-diphosphate kinase: Cyagr_2738.

## Reaction sequence 4 (genes listed for only part of it)
1. AMP => IMP. Reaction R00181. No gene is listed for this step.
2. IMP => Inosine. IMP + H2O <=> Inosine + Orthophosphate (R01126, EC 3.1.3.5). Catalysed by 5'/3'-nucleotidase: Cyagr_1240.
3. From the substrate of step 1: AMP => Adenosine. AMP + H2O <=> Adenosine + Orthophosphate (R00183, EC 3.1.3.5). Catalysed by 5'/3'-nucleotidase: Cyagr_1240.
4. Adenosine => Inosine. Adenosine + H2O <=> Inosine + Ammonia (R01560, EC 3.5.4.4). Catalysed by purine-nucleoside/S-methyl-5'-thioadenosine phosphorylase / adenosine deaminase: Cyagr_0043.
5. Inosine <=> Hypoxanthine. Inosine + Orthophosphate <=> Hypoxanthine + alpha-D-Ribose 1-phosphate (R01863, EC 2.4.2.1). Catalysed by purine-nucleoside/S-methyl-5'-thioadenosine phosphorylase / adenosine deaminase: Cyagr_0043.
6. Hypoxanthine => Xanthine. Reaction R01768 or R01769. No gene is listed for this step.
7. Xanthine => Urate. Reaction R02103 or R02107. No gene is listed for this step.

## Reaction sequence 5 (genes listed for only part of it)
1. GMP => Guanosine. GMP + H2O <=> Guanosine + Orthophosphate (R01227, EC 3.1.3.5). Catalysed by 5'/3'-nucleotidase: Cyagr_1240.
2. Guanosine <=> Guanine. Guanosine + Orthophosphate <=> Guanine + alpha-D-Ribose 1-phosphate (R02147, EC 2.4.2.1). Catalysed by purine-nucleoside/S-methyl-5'-thioadenosine phosphorylase / adenosine deaminase: Cyagr_0043.
3. Guanine => Xanthine. Guanine + H2O <=> Xanthine + Ammonia (R01676, EC 3.5.4.3). Catalysed by guanine deaminase: Cyagr_2613.
4. Xanthine => Urate. Reaction R02103 or R02107. No gene is listed for this step.

## Further reactions
* D-Ribose 5-phosphate => 5-Phospho-alpha-D-ribose 1-diphosphate. ATP + D-Ribose 5-phosphate <=> AMP + 5-Phospho-alpha-D-ribose 1-diphosphate (R01049, EC 2.7.6.1). Catalysed by ribose-phosphate pyrophosphokinase: Cyagr_0254.
* 1-(5'-Phosphoribosyl)-5-amino-4-imidazolecarboxamide <=> 5-Amino-4-imidazolecarboxyamide. 1-(5'-Phosphoribosyl)-5-amino-4-imidazolecarboxamide + Diphosphate <=> 5-Amino-4-imidazolecarboxyamide + 5-Phospho-alpha-D-ribose 1-diphosphate (R04378, EC 2.4.2.7). Catalysed by adenine phosphoribosyltransferase: Cyagr_0796.
* dAMP <=> dADP. ATP + dAMP <=> ADP + dADP (R01547, EC 2.7.4.3). Catalysed by adenylate kinase: Cyagr_1830.
* dADP <=> dATP. ATP + dADP <=> ADP + dATP (R01137, EC 2.7.4.6). Catalysed by nucleoside-diphosphate kinase: Cyagr_2738.
* dAMP <=> Deoxyadenosine. dAMP + H2O <=> Deoxyadenosine + Orthophosphate (R02088, EC 3.1.3.5). Catalysed by 5'/3'-nucleotidase: Cyagr_1240.
* AMP <=> Adenine. AMP + Diphosphate <=> Adenine + 5-Phospho-alpha-D-ribose 1-diphosphate (R00190, EC 2.4.2.7). Catalysed by adenine phosphoribosyltransferase: Cyagr_0796.
* Adenosine <=> Adenine. Adenosine + Orthophosphate <=> Adenine + alpha-D-Ribose 1-phosphate (R01561, EC 2.4.2.1). Catalysed by purine-nucleoside/S-methyl-5'-thioadenosine phosphorylase / adenosine deaminase: Cyagr_0043.
* Xanthosine 5'-phosphate => Xanthosine. Xanthosine 5'-phosphate + H2O <=> Xanthosine + Orthophosphate (R02719, EC 3.1.3.5). Catalysed by 5'/3'-nucleotidase: Cyagr_1240.
* Urea => HCO3- + Ammonia. Urea + 2 H2O <=> HCO3- + 2 Ammonia (R13420, EC 3.5.1.5). Catalysed by urease subunit alpha: Cyagr_2557; urease subunit beta: Cyagr_2556; urease subunit gamma: Cyagr_2555.
* ADP => P1,P4-Bis(5'-adenosyl)tetraphosphate. ADP + ATP <=> Orthophosphate + P1,P4-Bis(5'-adenosyl)tetraphosphate (R00126, EC 2.7.7.53). Catalysed by sulfate adenylyltransferase (ADP) / ATP adenylyltransferase: Cyagr_0558.
* ATP => 3',5'-Cyclic AMP. ATP <=> 3',5'-Cyclic AMP + Diphosphate (R00089, EC 4.6.1.1). Catalysed by adenylate cyclase: Cyagr_2731, Cyagr_2736, Cyagr_2740.
* 3',5'-Cyclic AMP => AMP. 3',5'-Cyclic AMP + H2O <=> AMP (R00191, EC 3.1.4.53). Catalysed by 3',5'-cyclic-AMP phosphodiesterase: Cyagr_3023.
* ATP => dATP. dATP + Thioredoxin disulfide + H2O <=> ATP + Thioredoxin (R02014, EC 1.17.4.2). Catalysed by ribonucleotide reductase, class II: Cyagr_0672.
* dGDP <=> dGTP. ATP + dGDP <=> ADP + dGTP (R01857, EC 2.7.4.6). Catalysed by nucleoside-diphosphate kinase: Cyagr_2738.
* dGTP => dGMP. dGTP + H2O <=> dGMP + Diphosphate (R01855, EC 3.6.1.-). Catalysed by XTP/dITP diphosphohydrolase: Cyagr_2105.
* dGMP <=> Deoxyguanosine. dGMP + H2O <=> Deoxyguanosine + Orthophosphate (R01968, EC 3.1.3.5). Catalysed by 5'/3'-nucleotidase: Cyagr_1240.
* dGMP <=> dGDP. ATP + dGMP <=> ADP + dGDP (R02090, EC 2.7.4.8). Catalysed by guanylate kinase: Cyagr_3250.
* N6-Succino-2-amino-2'-deoxyadenylate => dZMP. N6-Succino-2-amino-2'-deoxyadenylate <=> dZMP + Fumarate (R12851, EC 4.3.2.2). Catalysed by adenylosuccinate lyase: Cyagr_3064.
* dZMP => dZDP. dZMP + ATP <=> dZDP + ADP (R12852, EC 2.7.4.8). Catalysed by guanylate kinase: Cyagr_3250.
* dZDP => dZTP. dZDP + ATP <=> dZTP + ADP (R12853, EC 2.7.4.6). Catalysed by nucleoside-diphosphate kinase: Cyagr_2738.
* GTP => Guanosine 3'-diphosphate 5'-triphosphate. ATP + GTP <=> AMP + Guanosine 3'-diphosphate 5'-triphosphate (R00429, EC 2.7.6.5). Catalysed by GTP diphosphokinase / guanosine-3',5'-bis(diphosphate) 3'-diphosphatase: Cyagr_2800.
* Guanosine 3'-diphosphate 5'-triphosphate <=> Guanosine 3',5'-bis(diphosphate). Guanosine 3'-diphosphate 5'-triphosphate + H2O <=> Guanosine 3',5'-bis(diphosphate) + Orthophosphate (R03409, EC 3.6.1.11, 3.6.1.40). Catalysed by exopolyphosphatase / guanosine-5'-triphosphate,3'-diphosphate pyrophosphatase: Cyagr_3238.
* Guanosine 3',5'-bis(diphosphate) <=> GDP. Guanosine 3',5'-bis(diphosphate) + H2O <=> GDP + Diphosphate (R00336, EC 3.1.7.2). Catalysed by GTP diphosphokinase / guanosine-3',5'-bis(diphosphate) 3'-diphosphatase: Cyagr_2800.
* GTP => 3',5'-Cyclic GMP. GTP <=> 3',5'-Cyclic GMP + Diphosphate (R00434, EC 4.6.1.1). Catalysed by adenylate cyclase: Cyagr_2731, Cyagr_2736, Cyagr_2740.
* GTP => dGTP. dGTP + Thioredoxin disulfide + H2O <=> GTP + Thioredoxin (R02020, EC 1.17.4.2). Catalysed by ribonucleotide reductase, class II: Cyagr_0672.
* IDP <=> ITP. ATP + IDP <=> ADP + ITP (R00722, EC 2.7.4.6). Catalysed by nucleoside-diphosphate kinase: Cyagr_2738.
* ITP => IMP. ITP + H2O <=> IMP + Diphosphate (R00720, EC 3.6.1.66). Catalysed by XTP/dITP diphosphohydrolase: Cyagr_2105.
* ADP-ribose => D-Ribose 5-phosphate. ADP-ribose + H2O <=> AMP + D-Ribose 5-phosphate (R01054, EC 3.6.1.13, 3.6.1.-). Catalysed by ADP-ribose diphosphatase: Cyagr_2122.
* alpha-D-Ribose 1-phosphate <=> D-Ribose 5-phosphate (R01057, EC 5.4.2.2). Catalysed by phosphoglucomutase: Cyagr_1550.
* XTP => Xanthosine 5'-phosphate. XTP + H2O <=> Xanthosine 5'-phosphate + Diphosphate (R02720, EC 3.6.1.66). Catalysed by XTP/dITP diphosphohydrolase: Cyagr_2105.
* dIDP <=> dITP. ATP + dIDP <=> ADP + dITP (R03530, EC 2.7.4.6). Catalysed by nucleoside-diphosphate kinase: Cyagr_2738.
* dITP => 2'-Deoxyinosine 5'-phosphate. dITP + H2O <=> 2'-Deoxyinosine 5'-phosphate + Diphosphate (R03531, EC 3.6.1.66). Catalysed by XTP/dITP diphosphohydrolase: Cyagr_2105.
* 3'-AMP => Adenosine. 3'-AMP + H2O <=> Adenosine + Orthophosphate (R01562, EC 3.1.3.6). Catalysed by 5'/3'-nucleotidase: Cyagr_1240.
* Guanosine 3'-phosphate => Guanosine. Guanosine 3'-phosphate + H2O <=> Guanosine + Orthophosphate (R02148, EC 3.1.3.6). Catalysed by 5'/3'-nucleotidase: Cyagr_1240.
* Sulfate => Adenylyl sulfate. ATP + Sulfate <=> Diphosphate + Adenylyl sulfate (R00529, EC 2.7.7.4). Catalysed by sulfate adenylyltransferase: Cyagr_1883.
* Adenylyl sulfate => 3'-Phosphoadenylyl sulfate. ATP + Adenylyl sulfate <=> ADP + 3'-Phosphoadenylyl sulfate (R00509, EC 2.7.1.25). Catalysed by adenylylsulfate kinase: Cyagr_2863.
* Adenylyl sulfate => P1,P4-Bis(5'-adenosyl)tetraphosphate. Adenylyl sulfate + ATP <=> Sulfate + P1,P4-Bis(5'-adenosyl)tetraphosphate (R01618, EC 2.7.7.53). Catalysed by sulfate adenylyltransferase (ADP) / ATP adenylyltransferase: Cyagr_0558.

## Compounds on the reference map, across all species
ATP; ADP; CO2; Ammonia; AMP; GDP; Glycine; DNA; GTP; RNA; Glyoxylate; 3'-Phosphoadenylyl sulfate; Adenosine 3',5'-bisphosphate; Sulfate; L-Glutamine; ITP; Urea; IDP; D-Ribose 5-phosphate; 5-Phospho-alpha-D-ribose 1-diphosphate; IMP; dATP; GMP; Adenine; Carbamoyl phosphate; dADP; Oxalate; Adenosine; Adenylyl sulfate; Guanine; Hypoxanthine; dGTP; HCO3-; Inosine; ADP-ribose; Deoxyguanosine; dAMP; dGDP; dGMP; Urate; Xanthine; Guanosine; Allantoate; Deoxyadenosine; 3',5'-Cyclic AMP; (S)-Ureidoglycolate; alpha-D-Ribose 1-phosphate; Xanthosine 5'-phosphate; XTP; Oxalureate; 3',5'-Cyclic GMP; Guanosine 3',5'-bis(diphosphate); P1,P4-Bis(5'-adenosyl)tetraphosphate; P1,P4-Bis(5'-guanosyl) tetraphosphate; dIDP; dITP; 3'-AMP; Oxamate; Xanthosine; (S)-Ureidoglycine; (R)(-)-Allantoin; (S)-Allantoin; 2',3'-Cyclic AMP; N-Formiminoglycine; 5-Phosphoribosylamine; Aminoimidazole ribotide; Adenosine tetraphosphate; Inosine 5'-tetraphosphate; N6-(1,2-Dicarboxyethyl)-AMP; 5'-Phosphoribosylglycinamide; 5-Amino-4-imidazolecarboxyamide; 5'-Phosphoribosyl-N-formylglycinamide; P1,P4-Bis(5'-xanthosyl) tetraphosphate; Guanosine 3'-diphosphate 5'-triphosphate; 2-(Formamido)-N1-(5'-phosphoribosyl)acetamidine; 1-(5'-Phosphoribosyl)-5-amino-4-imidazolecarboxamide; 1-(5'-Phosphoribosyl)-5-formamido-4-imidazolecarboxamide; 1-(5-Phospho-D-ribosyl)-5-amino-4-imidazolecarboxylate; 1-(5'-Phosphoribosyl)-5-amino-4-(N-succinocarboxamide)-imidazole; 5-Aminoimidazole; Deoxyinosine; Urate-3-ribonucleoside; 5-Ureido-4-imidazole carboxylate; 5-Amino-4-imidazole carboxylate; Acetyl adenylate; Guanosine 3'-phosphate; 2',3'-Cyclic GMP; Imidazolone; 2'-Deoxyinosine 5'-phosphate; P1,P3-Bis(5'-adenosyl) triphosphate; 5'-Benzoylphosphoadenosine; 5'-Butyrylphosphoinosine; 5-Hydroxyisourate; 5-Hydroxy-2-oxo-4-ureido-2,5-dihydro-1H-imidazole-5-carboxylate; 5-Carboxyamino-1-(5-phospho-D-ribosyl)imidazole; N6-Succino-2-amino-2'-deoxyadenylate; dZMP; dZDP; dZTP; 8-Hydroxyadenine; 2,8-Dihydroxyadenine

Name of this pathway: Purine metabolism - Cyanobium gracile
KEGG pathway cgc00230
Class: Metabolism > Nucleotide metabolism

## Modules complete in this genome
* De novo purine biosynthesis, PRPP + glutamine => IMP (M00048)
* Adenine ribonucleotide biosynthesis, IMP => ADP,ATP (M00049)
* Guanine ribonucleotide biosynthesis, IMP => GDP,GTP (M00050)
* PRPP biosynthesis, ribose-5P => PRPP (M00005)

## Related pathways
* Pentose phosphate pathway; Arginine biosynthesis; Alanine, aspartate and glutamate metabolism; Glycine, serine and threonine metabolism; Histidine metabolism; Glyoxylate and dicarboxylate metabolism; Thiamine metabolism; Riboflavin metabolism; Folate biosynthesis
